AGORA2 Bifidobacterium thermacidophilum subsp thermacidophilum DSM 15837: Glutamate metabolism
Organism: Bifidobacterium thermacidophilum subsp thermacidophilum DSM 15837
6 reactions and 9 genes.

1. glutamate racemase (GLUR), EC 5.1.1.3
   D-Glutamate <=> L-glutamate  (cytosol)
   Genes: g.239981.CDS.1235 or g.239981.CDS.1833

2. 4-aminobutyrate transaminase (ABTAr), EC 2.6.1.19
   4-Aminobutanoate + 2-Oxoglutarate <=> L-glutamate + Succinic semialdehyde  (cytosol)
   Genes: g.239981.CDS.1622

3. Glutamine Synthetase (GLNS), EC 6.3.1.2
   ATP + L-glutamate + Ammonium => ADP + L-glutamine + H+ + phosphate  (cytosol)
   Genes: g.239981.CDS.216 or g.239981.CDS.477

4. glutaminase (GLUN), EC 1.4.1.13, 1.4.7.1, 3.5.1.2, 3.5.1.38, 4.3.3.6, 6.3.4.2, 6.3.5.2, 6.3.5.4, 6.3.5.5
   L-glutamine + H2O => L-glutamate + Ammonium  (cytosol)
   Genes: g.239981.CDS.949

5. glutamate dehydrogenase (NADP) (GLUDy), EC 1.4.1.4
   L-glutamate + H2O + NADP+ <=> 2-Oxoglutarate + H+ + NADPH + Ammonium  (cytosol)
   Genes: g.239981.CDS.1192

6. L-Glutamate:NADP+ oxidoreductase (transaminating) (GLUOX), EC 1.4.1.13
   2 L-glutamate + NADP+ <=> 2-Oxoglutarate + L-glutamine + H+ + NADPH  (cytosol)
   Genes: g.239981.CDS.1387 and g.239981.CDS.1685